Organism: Botryotinia narcissicola. Proteins placed by automatic annotation (unreviewed entries).

Other members. Genes: BOTNAR_0429g00070 (A0A4Z1HKU9), BOTNAR_0287g00170 (A0A4Z1IAQ3), BOTNAR_0022g00030 (A0A4Z1J4F9)

Pathway: sphingolipid metabolism (lipid metabolism) in Botryotinia narcissicola.
